Glycolysis in Corynebacterium spheniscorum

Class: Carbohydrate degradation. Proteins placed by automatic annotation (unreviewed entries).

Sub-pathway: D-glyceraldehyde 3-phosphate and glycerone phosphate from D-glucose
Step 2 of 4: glucose-6-phosphate isomerase (EC 5.3.1.9). Genes: pgi (SAMN05660282_02044, A0A1I2V2L8)
  alpha-D-glucose 6-phosphate = beta-D-fructose 6-phosphate [RHEA:11816]
Step 3 of 4: 6-phosphofructokinase (EC 2.7.1.11). Genes: pfkA (SAMN05660282_01104, A0A1I2SEP1)
  beta-D-fructose 6-phosphate + ATP = beta-D-fructose 1,6-bisphosphate + ADP + H(+) [RHEA:16109]
Step 4 of 4: fructose-bisphosphate aldolase (EC 4.1.2.13). Genes: fda (SAMN05660282_01454, A0A1I2TE37), SAMN05660282_01469 (A0A1I2TJ97)
  beta-D-fructose 1,6-bisphosphate = D-glyceraldehyde 3-phosphate + dihydroxyacetone phosphate [RHEA:14729]

Sub-pathway: D-glyceraldehyde 3-phosphate from glycerone phosphate
Step 1 of 1: triose-phosphate isomerase (EC 5.3.1.1). Genes: tpiA (SAMN05660282_01563, A0A1I2TNT4)
  D-glyceraldehyde 3-phosphate = dihydroxyacetone phosphate [RHEA:18585]

Sub-pathway: pyruvate from D-glyceraldehyde 3-phosphate
Step 2 of 5: phosphoglycerate kinase (EC 2.7.2.3). Genes: pgk (SAMN05660282_01562, A0A1I2TP09)
  (2R)-3-phosphoglycerate + ATP = (2R)-3-phospho-glyceroyl phosphate + ADP [RHEA:14801]
Step 3 of 5: phosphoglycerate mutase (2,3-diphosphoglycerate-dependent) (EC 5.4.2.11); phosphoglycerate mutase (2,3-diphosphoglycerate-independent) (EC 5.4.2.12). Genes: gpmA (SAMN05660282_01680, A0A1I2U710)
  (2R)-2-phosphoglycerate = (2R)-3-phosphoglycerate [RHEA:15901]
Step 4 of 5: phosphopyruvate hydratase (EC 4.2.1.11). Genes: eno (SAMN05660282_00966, A0A1I2RYP1)
  (2R)-2-phosphoglycerate = phosphoenolpyruvate + H2O [RHEA:10164]
Step 5 of 5: pyruvate kinase (EC 2.7.1.40). Genes: SAMN05660282_00718 (A0A1I2RAY6)
  pyruvate + ATP = phosphoenolpyruvate + ADP + H(+) [RHEA:18157]
